Lipid A biosynthesis in Oceanimonas GK1

Genome GCF_000243075.1 (Gammaproteobacteria); 9 of 9 orthologous groups present.

- LpxA, Acyl-[acyl carrier protein]--UDP-N-acetylglucosamine O-acyltransferase (COG1043; EC 2.3.1.129): GU3_RS13315 (WP_193372531.1, 263 aa), GU3_RS13805 (WP_014293145.1, 212 aa)
  a (3R)-hydroxyacyl-[ACP] + UDP-N-acetyl-alpha-D-glucosamine = a UDP-3-O-[(3R)-3-hydroxyacyl]-N-acetyl-alpha-D-glucosamine + holo-[ACP]
- LpxC, UDP-3-O-acyl-N-acetylglucosamine deacetylase (COG0774; EC 3.5.1.108): GU3_RS04525 (WP_014291369.1, 307 aa)
  a UDP-3-O-[(3R)-3-hydroxyacyl]-N-acetyl-alpha-D-glucosamine + H2O = a UDP-3-O-[(3R)-3-hydroxyacyl]-alpha-D-glucosamine + acetate
- LpxD, UDP-3-O-[3-hydroxymyristoyl] glucosamine N-acyltransferase (COG1044; EC 2.3.1.191): GU3_RS13325 (WP_014293050.1, 340 aa)
  a UDP-3-O-[(3R)-3-hydroxyacyl]-alpha-D-glucosamine + a (3R)-hydroxyacyl-[ACP] = a UDP-2-N,3-O-bis[(3R)-3-hydroxyacyl]-alpha-D-glucosamine + holo-[ACP] + H(+)
- LpxB, Lipid A disaccharide synthetase (COG0763; EC 2.4.1.182): GU3_RS13310 (WP_014293047.1, 381 aa)
  a lipid X + a UDP-2-N,3-O-bis[(3R)-3-hydroxyacyl]-alpha-D-glucosamine = a lipid A disaccharide + UDP + H(+)
- LpxK, Tetraacyldisaccharide-1-P 4'-kinase (Lipid A 4'-kinase) (COG1663; EC 2.7.1.130): GU3_RS09570 (WP_014292328.1, 320 aa)
  a lipid A disaccharide + ATP = a lipid IVA + ADP + H(+)
- KdsA, 3-deoxy-D-manno-octulosonic acid (KDO) 8-phosphate synthase (COG2877; EC 2.5.1.55): GU3_RS06545 (WP_014291735.1, 281 aa)
  D-arabinose 5-phosphate + phosphoenolpyruvate + H2O = 3-deoxy-alpha-D-manno-2-octulosonate-8-phosphate + phosphate
- KdsB, CMP-2-keto-3-deoxyoctulosonic acid synthetase (COG1212; EC 2.7.7.38): GU3_RS09580 (WP_014292330.1, 249 aa)
  3-deoxy-alpha-D-manno-oct-2-ulosonate + CTP = CMP-3-deoxy-beta-D-manno-octulosonate + diphosphate
- KdtA, 3-deoxy-D-manno-octulosonic-acid transferase (COG1519; EC 2.4.99.12;EC 2.4.99.13): GU3_RS03275 (WP_041543484.1, 419 aa)
  a lipid IVA + CMP-3-deoxy-beta-D-manno-octulosonate = an alpha-Kdo-(2->6)-lipid IVA + CMP + H(+); an alpha-Kdo-(2->6)-lipid IVA + CMP-3-deoxy-beta-D-manno-octulosonate = an alpha-Kdo-(2->4)-alpha-Kdo-(2->6)-lipid IVA + CMP + H(+)
- LpxP, Palmitoleoyl-ACP: Kdo2-lipid-IV acyltransferase (COG1560; EC 2.3.1.242): GU3_RS09865 (WP_014292389.1, 322 aa), GU3_RS16045 (WP_014293583.1, 307 aa)
  (9Z)-hexadecenoyl-[ACP] + alpha-Kdo-(2->4)-alpha-Kdo-(2->6)-lipid IVA (E. coli) = (9Z)-hexadecenoyl-(Kdo)2-lipid IVA (E. coli) + holo-[ACP]
